Exopolysaccharide biosynthesis - Marinobacter salinus
KEGG pathway msq00543
Organism: Marinobacter salinus (Prokaryotes > Bacteria > other Gammaproteobacteria > Marinobacter)
The steps and any description are KEGG's general ones. This genome's genes are matched to them by orthology.
Class: Metabolism > Glycan biosynthesis and metabolism

Extracellular polysaccharides or exopolysaccharides (EPS) are diverse macromolecules synthesized by microorganisms and secreted into the surrounding environment. Major parts of biofilms for bacterial communities are formed by exopolysaccharides, such as colonic acid, alginate, Psl polysaccharide, poly-N-acetyl-glucosamine and vibrio polysaccharide. Other examples of EPSs include amylovoran and stewartan in plant-pathogenic bacteria, as well as industrially used xanthan.

## Genes
- BKP64_06900: serine O-acetyltransferase [K00640; EC 2.3.1.30]
